Pathway: RNA degradation - Methanobrevibacter olleyae
KEGG pathway mol03018
Organism: Methanobrevibacter olleyae (Prokaryotes > Archaea > Methanobacteriota > Methanobrevibacter)
Projected from a reference pathway through KEGG orthologs, so not all of it need apply to this organism.
Class: Genetic Information Processing > Folding, sorting and degradation

The correct processing, quality control and turnover of cellular RNA molecules are critical to many aspects in the expression of genetic information. In eukaryotes, two major pathways of mRNA decay exist and both pathways are initiated by poly(A) shortening of the mRNA. In the 5' to 3' pathway, this is followed by decapping which then permits the 5' to 3' exonucleolytic degradation of transcripts. In the 3' to 5' pathway, the exosome, a large multisubunit complex, plays a key role. The exosome exists in archaeal cells, too. In bacteria, endoribonuclease E, a key enzyme involved in RNA decay and processing, organizes a protein complex called degradosome. RNase E or R interacts with the phosphate-dependent exoribonuclease polynucleotide phosphorylase, DEAD-box helicases, and additional factors in the RNA-degrading complex.

[Genes]
- YLM1_1510: exosome complex RNA-binding protein Csl4 [K07573]
- YLM1_0842: exosome complex RNA-binding protein Rrp4 [K03679]
- YLM1_0840: exosome complex RNA-binding protein Rrp42 [K12589]
- YLM1_0841: exosome complex exonuclease Rrp41 [K11600]
- YLM1_0481: phosphopyruvate hydratase Eno [K01689; EC 4.2.1.11]
- YLM1_0488: RNA-metabolising metallo-beta-lactamase [K12574; EC 3.1.-.-]
- YLM1_1479: molecular chaperone DnaK [K04043]
